EMBL GEMs Thioalkalivibrio thiocyanodenitrificans ARhD 1: Lipopolysaccharide Biosynthesis / Recycling
Organism: Thioalkalivibrio thiocyanodenitrificans ARhD 1
19 reactions and 15 genes.
The model file names no subsystems; reactions are grouped by the subsystem or pathway that their identifiers have in BiGG, VMH, KEGG or MetaCyc, so a group may be only a fragment of its pathway.

- D-Arabinose 5-phosphate + H2O + Phosphoenolpyruvate → 3-Deoxy-D-manno-octulosonate 8-phosphate + Phosphate in the cytosol. 3-deoxy -D-manno-octulosonic -acid 8-phosphate synthase (EC 2.5.1.55), encoded by WP_018231111.1.
- H2O + 3-Deoxy-D-manno-octulosonate 8-phosphate → 3-Deoxy-D-manno-2-octulosonate + Phosphate in the cytosol. 3-deoxy-manno-octulosonate-8-phosphatase (EC 3.1.3.45), encoded by WP_018232427.1.
- CTP + 3-Deoxy-D-manno-2-octulosonate → CMP-3-deoxy-D-manno-octulosonate + Diphosphate in the cytosol. 3-deoxy-manno-octulosonate cytidylyltransferase (EC 2.7.7.38), encoded by WP_018231311.1.
- CMP-3-deoxy-D-manno-octulosonate + 2,3,2'3'-Tetrakis(beta-hydroxymyristoyl)-D-glucosaminyl-1,6-beta-D-glucosamine 1,4'-bisphosphate → CMP + H+ + KDO-lipid IV(A) in the cytosol. 3-deoxy-D-manno-octulosonic acid transferase (EC 2.4.99.12), encoded by WP_018232653.1.
- CMP-3-deoxy-D-manno-octulosonate + KDO-lipid IV(A) → CMP + H+ + KDO(2)-lipid IV(A) in the cytosol. 3-deoxy-D-manno-octulosonic acid transferase (EC 2.4.99.13), encoded by WP_018232653.1.
- Dodecanoyl-ACP (n-C12:0ACP) + KDO(2)-lipid IV(A) → Acyl carrier protein + KDO(2)-lipid IV(A) with laurate in the cytosol. Endotoxin Synthesis (lauroyl transferase) (EC 2.3.1.241), encoded by WP_083908775.1.
- (R)-3-Hydroxytetradecanoyl-[acyl-carrier protein] + UDP-N-acetyl-D-glucosamine ⇌ Acyl carrier protein + UDP-3-O-(3-hydroxytetradecanoyl)-N-acetylglucosamine in the cytosol. UDP-N-acetylglucosamine acyltransferase (EC 2.3.1.129), encoded by WP_018231123.1 or (WP_018231123.1 and WP_018231662.1).
- H2O + UDP-3-O-(3-hydroxytetradecanoyl)-N-acetylglucosamine → Acetate + UDP-3-O-(3-hydroxytetradecanoyl)-D-glucosamine in the cytosol. UDP-3-O-acetylglucosamine deacetylase (EC 3.5.1.108), encoded by WP_018232379.1.
- (R)-3-Hydroxytetradecanoyl-[acyl-carrier protein] + UDP-3-O-(3-hydroxytetradecanoyl)-D-glucosamine → Acyl carrier protein + H+ + UDP-2,3-bis(3-hydroxytetradecanoyl)glucosamine in the cytosol. UDP-3-O-(3-hydroxymyristoyl)glucosamine acyltransferase (EC 2.3.1.191), encoded by WP_018231125.1.
- 2,3-Bis(3-hydroxytetradecanoyl)-beta-D-glucosaminyl 1-phosphate + UDP-2,3-bis(3-hydroxytetradecanoyl)glucosamine → H+ + Lipid A Disaccharide + UDP in the cytosol. Lipid A disaccaride synthase (EC 2.4.1.182), encoded by WP_018231122.1.
- ATP + Lipid A Disaccharide → ADP + H+ + 2,3,2'3'-Tetrakis(beta-hydroxymyristoyl)-D-glucosaminyl-1,6-beta-D-glucosamine 1,4'-bisphosphate in the cytosol. Tetraacyldisaccharide 4'kinase (EC 2.7.1.130), encoded by WP_026185958.1.
- H2O + UDP-2,3-bis(3-hydroxytetradecanoyl)glucosamine → 2 H+ + 2,3-Bis(3-hydroxytetradecanoyl)-beta-D-glucosaminyl 1-phosphate + UMP in the cytosol. UDP-sugar hydrolase (EC 3.6.1.54), encoded by WP_018234025.1.
- KDO(2)-lipid IV(A) with laurate + Myristoyl-ACP (n-C14:0ACP) → Acyl carrier protein + KDO(2)-lipid (A) in the cytosol. Endotoxin Synthesis (myristoyl transferase) (EC 2.3.1.243), encoded by WP_018233234.1.
- ATP [cytosol] + H2O [cytosol] + KDO(2)-lipid (A) [cytosol] → ADP [cytosol] + H+ [cytosol] + Phosphate [cytosol] + KDO(2)-lipid (A) [periplasm]. Lipid A transport via ABC system (periplasm), encoded by WP_018231308.1 or WP_018231822.1.
- ATP [cytosol] + H2O [cytosol] + KDO(2)-lipid (A) [periplasm] → ADP [cytosol] + H+ [cytosol] + Phosphate [cytosol] + KDO(2)-lipid (A) [extracellular space]. Lipid A transport via ABC system (periplasm to extracellular), no gene assigned.
- Cis-hexadec-9-enoyl-[acyl-carrier protein] (n-C16:1) + KDO(2)-lipid IV(A) → Acyl carrier protein + KDO(2)-lipid IV(A) with palmitoleoyl in the cytosol. Endotoxin Synthesis (palmitoleoyl ACP), encoded by WP_083908775.1.
- KDO(2)-lipid IV(A) with palmitoleoyl + Myristoyl-ACP (n-C14:0ACP) → Acyl carrier protein + Cold adapted KDO(2)-lipid (A) in the cytosol. Endotoxin Synthesis (myristoyl transferase), encoded by WP_018233234.1.
- ATP [cytosol] + H2O [cytosol] + Cold adapted KDO(2)-lipid (A) [cytosol] → ADP [cytosol] + H+ [cytosol] + Phosphate [cytosol] + Cold adapted KDO(2)-lipid (A) [periplasm]. Lipid (cold) A transport via ABC system (periplasm), encoded by WP_018231308.1.
- Cold adapted KDO(2)-lipid (A) [periplasm] → Cold adapted KDO(2)-lipid (A) [extracellular space]. Cold lipid A transport via vector (periplasm to extracellular), no gene assigned.